Organism: Halalkalibacter nanhaiisediminis. Proteins placed by automatic annotation (unreviewed entries).

Sub-pathway: alpha-ribazole from 5,6-dimethylbenzimidazole
Step 1 of 2: nicotinate-nucleotide--dimethylbenzimidazole phosphoribosyltransferase (EC 2.4.2.21). Genes: cobT (IQ10_01228, A0A562QMD4)
  5,6-dimethylbenzimidazole + nicotinate beta-D-ribonucleotide = alpha-ribazole 5'-phosphate + nicotinate + H(+) [RHEA:11196]

Pathway: alpha-ribazole biosynthesis (nucleoside biosynthesis) in Halalkalibacter nanhaiisediminis.
